Polyketide sugar unit biosynthesis - Corynebacterium pyruviciproducens
KEGG pathway cpyr00523
Organism: Corynebacterium pyruviciproducens (Prokaryotes > Bacteria > Actinomycetota > Corynebacterium)
Derived from the reference map by orthology, which does not show that the pathway is active here.
Class: Metabolism > Metabolism of terpenoids and polyketides

dTDP-L-Rha biosynthesis, Glc-1P => dTDP-L-Rha (module M00793, complete in this genome):
1. D-Glucose 1-phosphate => dTDP-glucose. dTTP + D-Glucose 1-phosphate <=> Diphosphate + dTDP-glucose (R02328, EC 2.7.7.24). Catalysed by glucose-1-phosphate thymidylyltransferase: rfbA (CYJ47_10555).
2. dTDP-glucose => dTDP-4-oxo-6-deoxy-D-glucose. dTDP-glucose <=> dTDP-4-oxo-6-deoxy-D-glucose + H2O (R06513, EC 4.2.1.46). Catalysed by dTDP-glucose 4,6-dehydratase: rfbB (CYJ47_10570).
3. dTDP-4-oxo-6-deoxy-D-glucose <=> dTDP-4-dehydro-beta-L-rhamnose (R06514, EC 5.1.3.13). Catalysed by dTDP-4-dehydrorhamnose 3,5-epimerase: rfbC (CYJ47_10560).
4. dTDP-4-dehydro-beta-L-rhamnose => dTDP-L-rhamnose. dTDP-L-rhamnose + NADP+ <=> dTDP-4-dehydro-beta-L-rhamnose + NADPH + H+ (R02777, EC 1.1.1.133). Catalysed by dTDP-4-dehydrorhamnose reductase: CYJ47_09315.

Modules complete in this genome:
* dTDP-L-Rha biosynthesis, Glc-1P => dTDP-L-Rha (M00793)
